Organism: Zea mays Il14H
Source: MaizeGDB_E2P2_Il14H E2P2 pathway table (computationally predicted pathway/genome database)

Reaction steps:
1. H+ + sulfate + ATP => adenosine 5'-phosphosulfate + diphosphate (EC 2.7.7.4)
   enzyme: sulfate adenylyltransferase, encoded by Zm00028ab057510, Zm00028ab089240, Zm00028ab221270, Zm00028ab413390
2. adenosine 5'-phosphosulfate + ATP => H+ + 3'-phosphoadenylyl-sulfate + ADP (EC 2.7.1.25)
   enzyme: adenylyl-sulfate kinase, encoded by Zm00028ab109610, Zm00028ab171120, Zm00028ab333660, Zm00028ab411100

Genes (8): Zm00028ab057510, Zm00028ab089240, Zm00028ab221270, Zm00028ab413390, Zm00028ab109610, Zm00028ab171120, Zm00028ab333660, Zm00028ab411100

This is the pathway sulfate activation for sulfonation

Identifier: PWY-5340
Synonyms: sulfation pathway
Pathway class: Sulfur Compound Metabolism; Metabolite Activation
Evidence in the reference record: experimental

Summary (from the reference record of this pathway):
General Background The sulfonation of biological compounds (sulfoconjugation) is a fundamental metabolic process, in which a sulfate group is added to an oxygen moiety to form a sulfate ester bond. The sulfonation of biomolecules occurs widely and results in a dramatic change in the physicochemical property of the sulfonated compounds. Sulfonated macromolecules such as a glycosaminoglycan, heparin or a glucosinolate are involved in many important processes, such as cell adhesion, hemostasis, the viscoelastic properties of connective tissue, and plant defense mechanisms. The sulfonation of tyrosine residues has been established as a post-translational modification for many secretory and membrane proteins (see MONOMER-12487) and sulfated versions of lipids such as sphingolipids and galactoglycerolipids are found in the brain, peripheral nerves, and reproductive tissues of mammals. In addition, sulfoconjugation is important in the biotransformation of many low molecular weight compounds such as neurotransmitters and hormones, including catecholamines, iodothyronines, and steroids, and in the production of plant secondary metabolites, such as glucosinolates. Another role for sulfonation is the detoxification and removal of drugs and xenobiotics compounds [PMID 9668121]. About This Pathway In the course of sulfonation, inorganic sulfate must be activated prior to being transferred to an acceptor molecule [PMID 13851709]. In many organisms, including plants and mammals, 3'-phosphoadenylyl-sulfate (PAPS) is used as the universal sulfonate donor for all sulfotransferase reactions [PMID 13575436, 6107250]. The activation of inorganic sulfate to form PAPS is achieved by the concerted action of two enzymes. The first step is catalyzed by CPLX0-7428 (also known as ATP-sulfurylase) and involves the reaction of inorganic sulfate with ATP to form adenosine 5'-phosphosulfate (APS) and inorganic pyrophosphate (PPi). This enzyme has an unfavorable equilibrium (Keq ~ 10^-7 M) in the direction of APS formation, and it has been postulated that the reaction is driven by the hydrolysis of PPi by a ubiquitous inorganic pyrophosphatase [PMID 2821345]. In Escherichia coli K12 it was found that the enzymes couples the formation of APS to hydrolysis of GTP [PMID 8117661]. The second step is catalyzed by CPLX0-7428 and involves the reaction of APS with ATP to form PAPS and ADP. It should be mentioned that in plants most of the APS is used for biosynthesis of L-cysteine and L-methionine via the further reduction of APS to sulfide (see sulfate reduction II (assimilatory)). In mammals, however, all of the APS is converted to PAPS and used for sulfonation. In bacteria, fungi, yeast and plants the two enzymes are found as separate polypeptide chains. In mammals the enzymes are physically linked on a single bifunctional protein [PMID 8180221]. For an extensive list of sulfonation reactions using 3'-phosphoadenylyl-sulfate, please look at that compound's page.
